Organism: Nitrobacter winogradskyi Nb-255. Proteins placed by automatic annotation (unreviewed entries).

Sub-pathway: malonyl-CoA from acetyl-CoA
Step 1 of 1: biotin carboxylase (EC 6.3.4.14). Genes: Nwi_1753 (Q3SRS7)
  N(6)-biotinyl-L-lysyl-[protein] + hydrogencarbonate + ATP = N(6)-carboxybiotinyl-L-lysyl-[protein] + ADP + phosphate + H(+) [RHEA:13501]

Pathway: malonyl-CoA biosynthesis (lipid metabolism) in Nitrobacter winogradskyi Nb-255.
